# Phenylalanine, tyrosine and tryptophan biosynthesis - Pseudomonas viciae
KEGG pathway pvk00400
Organism: Pseudomonas viciae (Prokaryotes > Bacteria > other Gammaproteobacteria > Pseudomonas)
Derived from the reference map by orthology, which does not show that the pathway is active here.
Class: Metabolism > Amino acid metabolism

[Shikimate pathway, phosphoenolpyruvate + erythrose-4P => chorismate (module M00022, complete in this genome)]
(1) Phosphoenolpyruvate + D-Erythrose 4-phosphate => 2-Dehydro-3-deoxy-D-arabino-heptonate 7-phosphate. Phosphoenolpyruvate + D-Erythrose 4-phosphate + H2O <=> 2-Dehydro-3-deoxy-D-arabino-heptonate 7-phosphate + Orthophosphate (R01826, EC 2.5.1.54). Catalysed by 3-deoxy-7-phosphoheptulonate synthase: EPZ47_08715, EPZ47_08800, EPZ47_10745.
(2) 2-Dehydro-3-deoxy-D-arabino-heptonate 7-phosphate => 3-Dehydroquinate. 2-Dehydro-3-deoxy-D-arabino-heptonate 7-phosphate <=> 3-Dehydroquinate + Orthophosphate (R03083, EC 4.2.3.4). Catalysed by 3-dehydroquinate synthase: EPZ47_02065.
(3) 3-Dehydroquinate <=> 3-Dehydroshikimate. 3-Dehydroquinate <=> 3-Dehydroshikimate + H2O (R03084, EC 4.2.1.10). Catalysed by 3-dehydroquinate dehydratase II: aroQ (EPZ47_25760), aroQ (EPZ47_03210).
(4) 3-Dehydroshikimate <=> Shikimate. Shikimate + NADP+ <=> 3-Dehydroshikimate + NADPH + H+ (R02413, EC 1.1.1.25). Catalysed by shikimate dehydrogenase: EPZ47_00335.
(5) Shikimate => Shikimate 3-phosphate. ATP + Shikimate <=> ADP + Shikimate 3-phosphate (R02412, EC 2.7.1.71). Catalysed by shikimate kinase: aroK (EPZ47_02060).
(6) Shikimate 3-phosphate <=> 5-O-(1-Carboxyvinyl)-3-phosphoshikimate. Phosphoenolpyruvate + Shikimate 3-phosphate <=> Orthophosphate + 5-O-(1-Carboxyvinyl)-3-phosphoshikimate (R03460, EC 2.5.1.19). Catalysed by cyclohexadieny/prephenate dehydrogenase / 3-phosphoshikimate 1-carboxyvinyltransferase: EPZ47_08400.
(7) 5-O-(1-Carboxyvinyl)-3-phosphoshikimate => Chorismate. 5-O-(1-Carboxyvinyl)-3-phosphoshikimate <=> Chorismate + Orthophosphate (R01714, EC 4.2.3.5). Catalysed by chorismate synthase: EPZ47_21140.

[Tryptophan biosynthesis, chorismate => tryptophan (module M00023, complete in this genome)]
(1) Chorismate => Anthranilate. Chorismate + Ammonia <=> Anthranilate + Pyruvate + H2O (R00985, EC 4.1.3.27). Catalysed by anthranilate synthase component I: EPZ47_17290, EPZ47_27010; anthranilate synthase component II: EPZ47_17295, EPZ47_27005. Alternatively: Chorismate + L-Glutamine <=> Anthranilate + Pyruvate + L-Glutamate (R00986, EC 4.1.3.27). Catalysed by anthranilate synthase component I: EPZ47_17290, EPZ47_27010; anthranilate synthase component II: EPZ47_17295, EPZ47_27005.
(2) Anthranilate <=> N-(5-Phospho-D-ribosyl)anthranilate. N-(5-Phospho-D-ribosyl)anthranilate + Diphosphate <=> Anthranilate + 5-Phospho-alpha-D-ribose 1-diphosphate (R01073, EC 2.4.2.18). Catalysed by anthranilate phosphoribosyltransferase: trpD (EPZ47_17310), trpD (EPZ47_27000).
(3) N-(5-Phospho-D-ribosyl)anthranilate <=> 1-(2-Carboxyphenylamino)-1-deoxy-D-ribulose 5-phosphate (R03509, EC 5.3.1.24). Catalysed by phosphoribosylanthranilate isomerase: EPZ47_17315, EPZ47_19450.
(4) 1-(2-Carboxyphenylamino)-1-deoxy-D-ribulose 5-phosphate <=> Indoleglycerol phosphate. 1-(2-Carboxyphenylamino)-1-deoxy-D-ribulose 5-phosphate <=> Indoleglycerol phosphate + CO2 + H2O (R03508, EC 4.1.1.48). Catalysed by indole-3-glycerol phosphate synthase: trpC (EPZ47_17370), trpC (EPZ47_26995).
(5) Indoleglycerol phosphate <=> L-Tryptophan. L-Serine + Indoleglycerol phosphate <=> L-Tryptophan + D-Glyceraldehyde 3-phosphate + H2O (R02722, EC 4.2.1.20). Catalysed by tryptophan synthase alpha chain: EPZ47_17320, EPZ47_29270; tryptophan synthase beta chain: trpB (EPZ47_17325), trpB (EPZ47_29275).

[Phenylalanine biosynthesis, chorismate => phenylpyruvate => phenylalanine (module M00024, complete in this genome)]
(1) Chorismate <=> Prephenate (R01715, EC 5.4.99.5). Catalysed by chorismate mutase: EPZ47_01680; chorismate mutase / prephenate dehydratase: pheA (EPZ47_08390).
(2) Prephenate => Phenylpyruvate. Prephenate <=> Phenylpyruvate + H2O + CO2 (R01373, EC 4.2.1.51, 4.2.1.91). Catalysed by cyclohexadienyl dehydratase: EPZ47_13835; chorismate mutase / prephenate dehydratase: pheA.
(3) Phenylpyruvate <=> L-Phenylalanine. L-Phenylalanine + 2-Oxoglutarate <=> Phenylpyruvate + L-Glutamate (R00694, EC 2.6.1.1, 2.6.1.57, 2.6.1.9). Catalysed by aspartate aminotransferase: EPZ47_07900; histidinol-phosphate aminotransferase: EPZ47_04575, EPZ47_08395; aromatic-amino-acid transaminase: EPZ47_19560.

[Tyrosine biosynthesis, chorismate => arogenate => tyrosine (module M00040, complete in this genome)]
(1) Chorismate <=> Prephenate. Reaction R01715 (EPZ47_01680, pheA), as in step 1 of module M00024.
(2) Prephenate => L-Arogenate. Oxaloacetate + L-Arogenate <=> L-Aspartate + Prephenate (R01731, EC 2.6.1.57). Catalysed by aromatic-amino-acid transaminase: EPZ47_19560.
(3) L-Arogenate => L-Tyrosine. L-Arogenate + NAD+ <=> L-Tyrosine + CO2 + NADH + H+ (R00732, EC 1.3.1.43). Catalysed by cyclohexadieny/prephenate dehydrogenase / 3-phosphoshikimate 1-carboxyvinyltransferase: EPZ47_08400.

[Tyrosine biosynthesis, chorismate => HPP => tyrosine (module M00025, partly present)]
(1) Chorismate <=> Prephenate. Reaction R01715 (EPZ47_01680, pheA), as in step 1 of module M00024.
(2) Prephenate <=> 3-(4-Hydroxyphenyl)pyruvate. Prephenate + NAD+ <=> 3-(4-Hydroxyphenyl)pyruvate + CO2 + NADH + H+ (R01728, EC 1.3.1.12). Catalysed by cyclohexadieny/prephenate dehydrogenase / 3-phosphoshikimate 1-carboxyvinyltransferase: EPZ47_08400.
(3) 3-(4-Hydroxyphenyl)pyruvate <=> L-Tyrosine. L-Tyrosine + 2-Oxoglutarate <=> 3-(4-Hydroxyphenyl)pyruvate + L-Glutamate (R00734, EC 2.6.1.1, 2.6.1.57, 2.6.1.9). Catalysed by aspartate aminotransferase: EPZ47_07900; histidinol-phosphate aminotransferase: EPZ47_04575, EPZ47_08395; aromatic-amino-acid transaminase: EPZ47_19560.

[Further reactions]
L-Arogenate => L-Phenylalanine. L-Arogenate <=> L-Phenylalanine + H2O + CO2 (R00691, EC 4.2.1.51, 4.2.1.91). Catalysed by cyclohexadienyl dehydratase: EPZ47_13835; chorismate mutase / prephenate dehydratase: pheA.
3-Dehydroshikimate => 3,4-Dihydroxybenzoate. 3-Dehydroshikimate <=> 3,4-Dihydroxybenzoate + H2O (R01627, EC 4.2.1.118). Catalysed by 3-dehydroshikimate dehydratase: EPZ47_25775.
Shikimate <=> 3-Dehydroshikimate. Shikimate + NAD+ <=> 3-Dehydroshikimate + NADH + H+ (R06847, EC 1.1.1.24). Catalysed by quinate/shikimate dehydrogenase (NAD+): EPZ47_25765.
Indoleglycerol phosphate <=> Indole. Indoleglycerol phosphate <=> Indole + D-Glyceraldehyde 3-phosphate (R02340, EC 4.2.1.20). Catalysed by tryptophan synthase alpha chain: EPZ47_17320, EPZ47_29270; tryptophan synthase beta chain: trpB.
Indole => L-Tryptophan. L-Serine + Indole <=> L-Tryptophan + H2O (R00674, EC 4.2.1.20). Catalysed by tryptophan synthase alpha chain: EPZ47_17320, EPZ47_29270; tryptophan synthase beta chain: trpB.
L-Phenylalanine => L-Tyrosine. Tetrahydrobiopterin + L-Phenylalanine + Oxygen <=> Dihydrobiopterin + L-Tyrosine + H2O (R01795, EC 1.14.16.1). Catalysed by phenylalanine-4-hydroxylase: EPZ47_07910.
Quinate <=> 3-Dehydroquinate. Quinate + NAD+ <=> 3-Dehydroquinate + NADH + H+ (R01872, EC 1.1.1.24). Catalysed by quinate/shikimate dehydrogenase (NAD+): EPZ47_25765.

[Compounds on the reference map, across all species]
Phosphoenolpyruvate; L-Tryptophan; L-Phenylalanine; L-Tyrosine; Anthranilate; 5-Phospho-alpha-D-ribose 1-diphosphate; Phenylpyruvate; 3,4-Dihydroxybenzoate; Chorismate; Prephenate; D-Erythrose 4-phosphate; Quinate; D-Fructose 1,6-bisphosphate; L-Aspartate 4-semialdehyde; Indole; Shikimate; 3-Hydroxybenzoate; L-Arogenate; 3-Dehydroquinate; D-Fructose 1-phosphate; 3-(4-Hydroxyphenyl)pyruvate; 5-O-(1-Carboxyvinyl)-3-phosphoshikimate; 1-(2-Carboxyphenylamino)-1-deoxy-D-ribulose 5-phosphate; 3-Dehydroshikimate; Shikimate 3-phosphate; Indoleglycerol phosphate; N-(5-Phospho-D-ribosyl)anthranilate; 2-Dehydro-3-deoxy-D-arabino-heptonate 7-phosphate; 6-Deoxy-5-ketofructose 1-phosphate; 2-Amino-3,7-dideoxy-D-threo-hept-6-ulosonic acid; L-Homophenylalanine; 2-Oxo-4-phenylbutyric acid; 2-Benzylmalic acid; 3-Benzylmalic acid; (4R,5R)-4,5-Dihydroxycyclohexa-1(6),2-diene-1-carboxylate

[Modules complete in this genome]
Shikimate pathway, phosphoenolpyruvate + erythrose-4P => chorismate (M00022)
Tryptophan biosynthesis, chorismate => tryptophan (M00023)
Phenylalanine biosynthesis, chorismate => phenylpyruvate => phenylalanine (M00024)
Tyrosine biosynthesis, chorismate => arogenate => tyrosine (M00040)

[Related pathways]
Glycolysis / Gluconeogenesis; Pentose phosphate pathway; Ubiquinone and other terpenoid-quinone biosynthesis; Tyrosine metabolism; Phenylalanine metabolism; Benzoate degradation; Tryptophan metabolism; Carbon fixation by Calvin cycle; Folate biosynthesis; Biosynthesis of siderophore group nonribosomal peptides
